CTP biosynthesis via de novo pathway in Glaciecola punicea ACAM 611

Class: Pyrimidine metabolism. Proteins placed by automatic annotation (unreviewed entries).

Sub-pathway: UDP from UMP (UMPK route)
Step 1 of 1: UMP kinase (EC 2.7.4.22). Genes: pyrH (GPUN_1419, H5TB66)
  UMP + ATP = UDP + ADP [RHEA:24400]

Sub-pathway: CTP from UDP
Step 2 of 2: CTP synthase (glutamine hydrolyzing) (EC 6.3.4.2). Genes: pyrG (GPUN_1379, H5TB26)
  UTP + L-glutamine + ATP + H2O = CTP + L-glutamate + ADP + phosphate + 2 H(+) [RHEA:26426]
  L-glutamine + H2O = L-glutamate + NH4(+) [RHEA:15889]
  UTP + NH4(+) + ATP = CTP + ADP + phosphate + 2 H(+) [RHEA:16597]
